NSAIDs mechanism of action
Pan troglodytes pathway, WikiPathways WP5513
This pathway was inferred from Homo sapiens pathway WP5513.gpml (WP5513_r140914) with a 100.0% conversion rate.
Classified as: drug pathway

Nonsteroidal anti-inflammatory drugs (NSAIDs) work by inhibiting the cyclooxygenase enzymes PTGS1 (COX-1) and PTGS2 (COX-2), with different NSAIDs showing varying selectivity for the COX-2 isoform.  This inhibition blocks the conversion of arachidonic acid into prostaglandins (PGs).  Inspired by Figure 1 in PMID:32322101.

How the pathway is wired:
- Tissue injury leads to Arachidonic acid
- Arachidonic acid leads to (PGD2, PGE2, PGF2a, PGI2)
- Arachidonic acid leads to (PGG2, PGH2) (catalysed by (PTGS1, PTGS2), PTGS2)
- Arachidonic acid leads to PGE2
- Arachidonic acid leads to (PGA1, PGE1, PGE2)
- (PGD2, PGE2, PGF2a, PGI2) leads to (Inflammation, Pain)
- (PGG2, PGH2) leads to Hemostasis
- PGE2 leads to ([Angiogenesis], Cell proliferation, Metastasis)
- (PGA1, PGE1, PGE2) leads to Protection of gastric mucosa
- (Celecoxib, Rofecoxib) inhibits PTGS2
- (Diclofenac, Ibuprofen, Naproxen) inhibits (PTGS1, PTGS2)

Members (2): PTGS1, PTGS2

Compounds: Diclofenac (DrugBank DB00586), Arachidonic acid, PGD2 (CHEBI:15555), PGE2 (CHEBI:15551), PGF2a (CHEBI:15553), PGI2 (CHEBI:15552), PGG2 (CHEBI:27647), PGH2 (CHEBI:15554), PGA1 (CHEBI:15545), PGE1 (CHEBI:15544), Ibuprofen (DrugBank DB01050), Naproxen (DrugBank DB00788), Celecoxib (DrugBank DB00482), Rofecoxib (DrugBank DB00533)

Linked pathways: Angiogenesis
Diagram labels: Non-selective NSAIDs; COX2-selective NSAIDs
Notes on components:
- PTGS1: "COX1" in source
- PTGS2: "COX2" in source
References:
- Schjerning AM et al. (2020) Cardiovascular effects and safety of (non-aspirin) NSAIDs. Nat Rev Cardiol. PMID 32322101